Organism: Pseudomonas sihuiensis. Proteins placed by automatic annotation (unreviewed entries).

Sub-pathway: L-leucine from 3-methyl-2-oxobutanoate
Step 1 of 4: 2-isopropylmalate synthase (EC 2.3.3.13). Genes: leuA (SAMN05216363_2652, A0A1H2M312)
  3-methyl-2-oxobutanoate + acetyl-CoA + H2O = (2S)-2-isopropylmalate + CoA + H(+) [RHEA:21524]
Step 2 of 4: 3-isopropylmalate dehydratase (EC 4.2.1.33). Genes: leuC (SAMN05216363_0820, A0A1H2L9G2), leuD (SAMN05216363_0821, A0A1H2L9R9)
  (2R,3S)-3-isopropylmalate = (2S)-2-isopropylmalate [RHEA:32287]
Step 3 of 4: 3-isopropylmalate dehydrogenase (EC 1.1.1.85). Genes: leuB (SAMN05216363_0822, A0A1H2LA33)
  (2R,3S)-3-isopropylmalate + NAD(+) = 4-methyl-2-oxopentanoate + CO2 + NADH [RHEA:32271]
Step 4 of 4: branched-chain-amino-acid transaminase (EC 2.6.1.42). Genes: ilvE (SAMN05216363_4546, A0A1H2N3B0)
  L-isoleucine + 2-oxoglutarate = (S)-3-methyl-2-oxopentanoate + L-glutamate [RHEA:24801]
  L-valine + 2-oxoglutarate = 3-methyl-2-oxobutanoate + L-glutamate [RHEA:24813]
  L-leucine + 2-oxoglutarate = 4-methyl-2-oxopentanoate + L-glutamate [RHEA:18321]

Pathway: L-leucine biosynthesis (amino-acid biosynthesis) in Pseudomonas sihuiensis.
